Exchange and demand reactions in Porphyrobacter neustonensis DSM 9434
Subsystem of EMBL GEMs Porphyrobacter neustonensis DSM 9434, a genome-scale metabolic model of Porphyrobacter neustonensis DSM 9434. It holds 117 reactions.

Boundary reactions, extracellular space, both ways: D-Glucose; H2O; H+; 2-Phosphoglycolate; L-Leucine; 3-Methylbutanoic acid; Chloride; Dextrin; L-Arabinose; Acetaldehyde; Acetate; Phosphate; Adenosine; Ammonium; L-Malate; D-Alanyl-D-alanine; L-Asparagine; L-Cysteine; D-Alanine; L-Arginine; Fe3+; L-Lysine; Ornithine; L-Aspartate; Arsenite; Arsenate; Potassium; L-Proline; Methanol; Butanesulfonate; Butyrate (n-C4:0); Calcium; Citrate; Magnesium; Mn2+; Co2+; Zinc; Succinate; Formate; Oxalate; CO2; Cu2+; Cu+; O2; L-Cystathionine; L-Glutamate; Cytidine; Diacetyl; Deoxyadenosine; Decanoate (n-C10:0); Deoxycytidine; D-Lactate; Deoxyuridine; D-Galacturonate; Ethanolamine; Ethanesulfonate; Ethanol; H2; Fe2+; Enterochelin; Fe-enterobactin; D-Fructose; L-Fucose; Fumarate; Sn-Glycero-3-phosphocholine; Sn-Glycero-3-phosphoethanolamine; D-Galactose; Reduced glutathione; D-Gluconate; D-Glucuronate; Glycine betaine; Glycolate; Glycerol; Oxidized glutathione; Hydrogen peroxide; Guanine; Hydrogen sulfide; Hexanesulfonate; 4-Hydroxyphenylacetate; Hypoxanthine; Taurine; Isobutyrate; L-Isoleucine; Indole; Myo-Inositol; Isethionic acid; Lactose; Laminaribiose; Laminarin (n=30 repeat units, beta -1,3 glc); Maltoheptaose; Melibiose; Nitrite; Nitrate; Uridine; Undecaprenyl diphosphate galactose-rhamnose-mannose-abequose-acetyl; Octanoate (n-C8:0); Phthiocerol dimycocerosate A (Mtb); Propionate (n-C3:0); L-Prolinylglycine; Pyruvate; Sulfate; Urate; L-Valine; Spermidine; D-Sorbitol; Shikimate; Sulfur; Sulfoacetate; Thymidine; Toluene; Trehalose; Uracil.
Boundary reactions, cytosol, leaves the system: P-Cresol; 5'-deoxyribose; Heme O; Lipoate (protein bound); Siroheme.